Organism: Chondrus crispus
Source: MapMan bin assignment (Mercator4 X4, Ensembl Plants 39)

Genes assigned to this bin (1):
- CHC_T00003664001 (hypothetical protein)

MapMan bin: Protein modification > peptide maturation > mitochondrion > OCT1/MIP mitochondrial intermediate peptidase
Identifier: 18.14.2.4
Parent bin: Protein modification > peptide maturation > mitochondrion
